A KEGG organism pathway
Organism: Cryptococcus bacillisporus (Eukaryotes > Fungi > Basidiomycetes > Tremellomycetes)
Genes are placed on KEGG's reference pathway by orthology. The organism may not use every step.

[Reactions]
  L-Glutamate => L-Glutamyl 5-phosphate. ATP + L-Glutamate <=> ADP + L-Glutamyl 5-phosphate (R00239, EC 2.7.2.11). Catalysed by glutamate 5-kinase: I312_105579 (91985624).
  L-Glutamyl 5-phosphate => L-Glutamate 5-semialdehyde. L-Glutamate 5-semialdehyde + Orthophosphate + NADP+ <=> L-Glutamyl 5-phosphate + NADPH + H+ (R03313, EC 1.2.1.41). Catalysed by glutamate-5-semialdehyde dehydrogenase: I312_100793 (91980841).

Name of this pathway: Carbapenem biosynthesis - Cryptococcus bacillisporus
KEGG pathway cbas00332
Class: Metabolism > Biosynthesis of other secondary metabolites
